L-histidine degradation into L-glutamate in Pyramidobacter porci

Class: Amino-acid degradation. Proteins placed by automatic annotation (unreviewed entries).

Sub-pathway: N-formimidoyl-L-glutamate from L-histidine
Step 1 of 3: histidine ammonia-lyase (EC 4.3.1.3). Genes: hutH (FYJ74_02975, A0A6L5Y9N4)
  L-histidine = trans-urocanate + NH4(+) [RHEA:21232]
Step 3 of 3: imidazolonepropionase (EC 3.5.2.7). Genes: hutI (FYJ74_02985, A0A6L5Y9S6)
  4-imidazolone-5-propanoate + H2O = N-formimidoyl-L-glutamate [RHEA:23660]

Not placed at a step:
Other members. Genes: FYJ74_02980 (A0A6L5YA61), ftcD (FYJ74_09625, A0A6L5YDL9)
